Organism: Lotus japonicus
Source: MapMan bin assignment (MapMan store resource 543)

Genes assigned to this bin (2):
- lotjagi1g1v0245700
- lotjagi4g1v0231300

MapMan bin: Cell division > plastid division > thylakoid organisation > thylakoid biogenesis factor (CPSFL1)
Identifier: 13.5.3.6
Parent bin: Cell division > plastid division > thylakoid organisation
